Riboflavin biosynthesis in Candidatus Nitrospira inopinata

Class: Cofactor biosynthesis. Proteins placed by automatic annotation (unreviewed entries).

Sub-pathway: 2-hydroxy-3-oxobutyl phosphate from D-ribulose 5-phosphate
Step 1 of 1: 3,4-dihydroxy-2-butanone-4-phosphate synthase (EC 4.1.99.12); GTP cyclohydrolase II (EC 3.5.4.25). Genes: ribBA (NITINOP_1793, A0A0S4KU01)
  D-ribulose 5-phosphate = (2S)-2-hydroxy-3-oxobutyl phosphate + formate + H(+) [RHEA:18457]
  GTP + 4 H2O = 2,5-diamino-6-hydroxy-4-(5-phosphoribosylamino)-pyrimidine + formate + 2 phosphate + 3 H(+) [RHEA:23704]

Sub-pathway: 5-amino-6-(D-ribitylamino)uracil from GTP
Step 2 of 4: diaminohydroxyphosphoribosylaminopyrimidine deaminase (EC 3.5.4.26); 5-amino-6-(5-phosphoribosylamino)uracil reductase (EC 1.1.1.193). Genes: ribD (NITINOP_2181, A0A0S4KRQ7)
  2,5-diamino-6-hydroxy-4-(5-phosphoribosylamino)-pyrimidine + H2O + H(+) = 5-amino-6-(5-phospho-D-ribosylamino)uracil + NH4(+) [RHEA:21868]
  5-amino-6-(5-phospho-D-ribitylamino)uracil + NADP(+) = 5-amino-6-(5-phospho-D-ribosylamino)uracil + NADPH + H(+) [RHEA:17845]

Sub-pathway: riboflavin from 2-hydroxy-3-oxobutyl phosphate and 5-amino-6-(D-ribitylamino)uracil
Step 1 of 2: 6,7-dimethyl-8-ribityllumazine synthase (EC 2.5.1.78). Genes: ribE (NITINOP_1794, A0A0S4KQP5)
  (2S)-2-hydroxy-3-oxobutyl phosphate + 5-amino-6-(D-ribitylamino)uracil = 6,7-dimethyl-8-(1-D-ribityl)lumazine + phosphate + 2 H2O + H(+) [RHEA:26152]
